Pathway: Tyrosine metabolism - Pectobacterium aroidearum
KEGG pathway pari00350
Organism: Pectobacterium aroidearum (Prokaryotes > Bacteria > Enterobacteria > Pectobacterium)
Derived from the reference map by orthology, which does not show that the pathway is active here.
Class: Metabolism > Amino acid metabolism

[Reactions]
L-Tyrosine <=> 3-(4-Hydroxyphenyl)pyruvate. L-Tyrosine + 2-Oxoglutarate <=> 3-(4-Hydroxyphenyl)pyruvate + L-Glutamate (R00734, EC 2.6.1.1, 2.6.1.57, 2.6.1.9). Catalysed by aspartate aminotransferase: I2D83_09765; histidinol-phosphate aminotransferase: hisC (I2D83_09575); aromatic-amino-acid transaminase: I2D83_04725.
Succinate semialdehyde => Succinate. Succinate semialdehyde + NAD+ + H2O <=> Succinate + NADH + H+ (R00713, EC 1.2.1.16). Catalysed by succinate-semialdehyde dehydrogenase / glutarate-semialdehyde dehydrogenase: I2D83_11930, I2D83_20535.
Succinate semialdehyde => Succinate. Succinate semialdehyde + NADP+ + H2O <=> Succinate + NADPH + H+ (R00714, EC 1.2.1.16, 1.2.1.79). Catalysed by succinate-semialdehyde dehydrogenase / glutarate-semialdehyde dehydrogenase: I2D83_11930, I2D83_20535.
(R)-3-(4-Hydroxyphenyl)lactate <=> 3-(4-Hydroxyphenyl)pyruvate. (R)-3-(4-Hydroxyphenyl)lactate + NAD+ <=> 3-(4-Hydroxyphenyl)pyruvate + NADH + H+ (R03337, EC 1.1.1.237). Catalysed by hydroxycarboxylate dehydrogenase B: I2D83_10070, I2D83_14995.
(R)-3-(4-Hydroxyphenyl)lactate <=> 3-(4-Hydroxyphenyl)pyruvate. (R)-3-(4-Hydroxyphenyl)lactate + NADP+ <=> 3-(4-Hydroxyphenyl)pyruvate + NADPH + H+ (R03339, EC 1.1.1.237). Catalysed by hydroxycarboxylate dehydrogenase B: I2D83_10070, I2D83_14995.
3,4-Dihydroxyphenylethyleneglycol <=> 3,4-Dihydroxymandelaldehyde. 3,4-Dihydroxyphenylethyleneglycol + NAD+ <=> 3,4-Dihydroxymandelaldehyde + NADH + H+ (R04880, EC 1.1.1.1). Catalysed by S-(hydroxymethyl)glutathione dehydrogenase / alcohol dehydrogenase: I2D83_09195; acetaldehyde dehydrogenase / alcohol dehydrogenase: adhE (I2D83_10770); alcohol dehydrogenase, propanol-preferring: adhP (I2D83_06700).
